L-serine biosynthesis in Algicella marina

Class: Amino-acid biosynthesis. Proteins placed by automatic annotation (unreviewed entries).

Sub-pathway: L-serine from 3-phospho-D-glycerate
Step 1 of 3: phosphoglycerate dehydrogenase (EC 1.1.1.95). Genes: GO499_07270 (A0A6P1SX36)
  (2R)-3-phosphoglycerate + NAD(+) = 3-phosphooxypyruvate + NADH + H(+) [RHEA:12641]
Step 2 of 3: phosphoserine transaminase (EC 2.6.1.52). Genes: GO499_07280 (A0A6P1T144)
  O-phospho-L-serine + 2-oxoglutarate = 3-phosphooxypyruvate + L-glutamate [RHEA:14329]
  4-(phosphooxy)-L-threonine + 2-oxoglutarate = (R)-3-hydroxy-2-oxo-4-phosphooxybutanoate + L-glutamate [RHEA:16573]
Step 3 of 3: phosphoserine phosphatase (EC 3.1.3.3). Genes: serB (GO499_09040, A0A6P1T9M9)
  O-phospho-D-serine + H2O = D-serine + phosphate [RHEA:24873]
  O-phospho-L-serine + H2O = L-serine + phosphate [RHEA:21208]
